Organism: Asparagus officinalis
Source: MapMan bin assignment (PLAZA 5.0)

Genes assigned to this bin (2):
- evm.TU.AsparagusV1_08.71.V1.1
- evm.TU.AsparagusV1_04.2271.V1.1

MapMan bin: RNA processing > pre-mRNA splicing > U2-type-intron-specific major spliceosome > U1 small nuclear ribonucleoprotein particle (snRNP) > accessory protein activities > pre-mRNA-processing protein (PRP40A/B)
Identifier: 16.2.1.1.5.4
Parent bin: RNA processing > pre-mRNA splicing > U2-type-intron-specific major spliceosome > U1 small nuclear ribonucleoprotein particle (snRNP) > accessory protein activities
